IMP biosynthesis via salvage pathway in Algoriphagus yeomjeoni

Class: Purine metabolism. Proteins placed by automatic annotation (unreviewed entries).

Sub-pathway: IMP from hypoxanthine
Step 1 of 1: hypoxanthine phosphoribosyltransferase (EC 2.4.2.8). Genes: LV83_03184 (A0A327P4B3)
  GMP + diphosphate = guanine + 5-phospho-alpha-D-ribose 1-diphosphate [RHEA:25424]
  IMP + diphosphate = hypoxanthine + 5-phospho-alpha-D-ribose 1-diphosphate [RHEA:17973]
